Organism: Lotus japonicus
Source: MapMan bin assignment (PLAZA 5.0)

E3 ubiquitin ligase component LTN1 (1):
LjContig00141g0020287

Component RQC1 (1):
Lj3g0022605

Component RQC2 (1):
Lj6g0013514

MapMan bin: Protein biosynthesis > mRNA quality control > NGD No-Go Decay > Ribosome-associated Quality Control (RQC) complex
Identifier: 17.3.3.2
Parent bin: Protein biosynthesis > mRNA quality control > NGD No-Go Decay
Child terms with annotated genes: Protein biosynthesis > mRNA quality control > NGD No-Go Decay > Ribosome-associated Quality Control (RQC) complex > E3 ubiquitin ligase component LTN1 (1); Protein biosynthesis > mRNA quality control > NGD No-Go Decay > Ribosome-associated Quality Control (RQC) complex > component RQC1 (1); Protein biosynthesis > mRNA quality control > NGD No-Go Decay > Ribosome-associated Quality Control (RQC) complex > component RQC2 (1)
